One subsystem of EMBL GEMs Pandoraea pnomenusa DSM 16536, a genome-scale metabolic model of Pandoraea pnomenusa DSM 16536: 4 reactions and 5 genes.
The model file names no subsystems; reactions are grouped by the subsystem or pathway that their identifiers have in BiGG, VMH, KEGG or MetaCyc, so a group may be only a fragment of its pathway.

1. Glycine C acetyltransferase  irreversible, EC 2.3.1.37
   L-2-Amino-3-oxobutanoate + CoA => Acetyl-CoA + Glycine  (cytosol)
   Genes: kbl [WP_023594250_1]

2. HSDx, EC 1.1.1.3
   L-Homoserine + NAD+ <=> L-Aspartate 4-semialdehyde + H+ + NADH  (cytosol)
   Genes: X636_RS10810 [WP_023596293_1]

3. L-allo-Threonine Aldolase, EC 4.1.2.5
   L-Allo-threonine => Acetaldehyde + Glycine  (cytosol)
   Genes: glyA [WP_023595052_1] or WP_038621264.1 or WP_048806515.1

4. Threonine aldolase, EC 4.1.2.5
   L-Threonine => Acetaldehyde + Glycine  (cytosol)
   Genes: glyA [WP_023595052_1] or WP_038621264.1 or WP_048806515.1

Subsystem: Glycine, serine, alanine, and threonine metabolism